Organism: Leersia perrieri
Source: PlantRegMap
Method: promoter motif matches that lie in conserved elements or pass the FunTFBS conservation filter

Targets with a functional binding site (FunTFBS) (62):
EPlLPEG00000001541, LPERR01G00220, LPERR01G03520, LPERR01G12140, LPERR01G12910, LPERR01G13400, LPERR01G35870, LPERR01G38680, LPERR01G39450, LPERR02G05750, LPERR02G07330, LPERR02G08150, LPERR02G11580, LPERR02G22460, LPERR02G29270, LPERR02G29280, LPERR03G03800, LPERR03G04250, LPERR03G04260, LPERR03G14570, LPERR03G16220, LPERR03G30740, LPERR03G31590, LPERR03G34020, LPERR04G12090,
LPERR04G12660, LPERR04G25190, LPERR05G04410, LPERR05G05160, LPERR05G07890, LPERR05G17730, LPERR05G19510, LPERR06G00040, LPERR06G02330, LPERR06G06540, LPERR06G07840, LPERR06G20010, LPERR06G21050, LPERR07G16660, LPERR07G21530, LPERR07G22410, LPERR07G22520, LPERR07G22570, LPERR07G23060, LPERR08G07370, LPERR08G12750, LPERR08G17350, LPERR09G05100, LPERR11G03200, LPERR11G03290,
LPERR11G14780, LPERR12G01330, LPERR12G02610, LPERR12G03170, LPERR12G03210, LPERR12G04460, LPERR12G10250, LPERR12G10940, LPERR12G11010, LPERR12G11440, LPERR12G13220, LPERR12G16190

Targets with a motif in a conserved element (362):
LPERR01G16340, LPERR05G20870, LPERR02G24630, LPERR08G05580, LPERR07G22070, LPERR03G31750, LPERR03G03630, LPERR02G09070, LPERR03G02190, LPERR08G19640, LPERR11G11950, LPERR05G01890, LPERR05G22930, LPERR03G33580, LPERR05G07980, LPERR06G21410, LPERR01G32230, LPERR02G31090, LPERR01G18270, LPERR12G03340, LPERR04G22340, LPERR09G09370, LPERR02G16430, EPlLPEG00000001935, LPERR03G22270,
LPERR06G21440, LPERR12G02970, LPERR01G23010, LPERR01G15270, LPERR05G20490, LPERR01G30110, LPERR03G29980, LPERR08G15900, LPERR12G03720, LPERR11G19030, LPERR02G28680, LPERR01G01270, LPERR03G21640, LPERR08G03940, LPERR05G03920, LPERR03G27510, LPERR02G16970, LPERR04G02970, LPERR04G25650, LPERR06G07490, LPERR08G01000, LPERR01G07240, LPERR11G05860, LPERR07G20320, LPERR07G18190,
LPERR11G10800, LPERR03G15080, LPERR02G06980, LPERR07G12760, LPERR03G32140, LPERR01G27290, LPERR03G29100, LPERR09G05980, LPERR08G14580, LPERR05G06580, LPERR06G07510, LPERR05G15730, LPERR02G24520, LPERR11G15230, LPERR03G25280, LPERR07G04130, LPERR06G08220, LPERR02G15760, LPERR01G16420, LPERR01G26730, LPERR04G16320, MED4, LPERR09G14010, LPERR11G03840, LPERR01G28930,
LPERR07G23270, EPlLPEG00000001978, LPERR08G18610, LPERR09G05170, LPERR02G28220, LPERR05G14870, LPERR03G29800, LPERR04G25140, LPERR06G00900, LPERR02G17120, LPERR07G13820, LPERR06G01270, LPERR10G09710, LPERR02G05480, LPERR07G21070, LPERR01G29960, LPERR06G21450, LPERR10G01940, LPERR09G12140, LPERR05G10150, LPERR08G16330, LPERR05G20350, LPERR03G11970, LPERR03G03250, LPERR08G10820,
LPERR03G28840, LPERR01G23160, LPERR04G22770, LPERR01G35850, LPERR02G16980, LPERR05G21440, LPERR04G24680, LPERR05G12430, LPERR10G14370, LPERR12G16170, LPERR09G08990, LPERR05G12560, LPERR09G15490, LPERR03G34540, LPERR11G06350, LPERR02G01810, LPERR01G16740, LPERR01G30750, LPERR03G23260, LPERR11G03870, LPERR08G03050, LPERR08G12050, LPERR02G01490, LPERR06G01760, LPERR01G25440,
LPERR08G01470, LPERR03G10390, LPERR06G18210, LPERR07G16480, LPERR01G05770, LPERR05G18840, LPERR01G00170, LPERR06G19740, LPERR02G01580, LPERR06G16100, LPERR05G20290, LPERR09G08910, LPERR06G11980, LPERR06G02580, LPERR04G06980, LPERR08G20230, LPERR01G15050, LPERR01G08030, LPERR01G35300, LPERR03G33610, LPERR12G05090, LPERR02G09190, LPERR04G00030, LPERR03G01980, LPERR11G12400,
LPERR11G02880, LPERR01G06990, LPERR09G07820, LPERR06G16720, LPERR05G13560, LPERR10G15380, LPERR05G16460, LPERR07G23240, LPERR02G01060, LPERR09G15480, LPERR05G20510, LPERR12G11170, LPERR07G04380, LPERR08G09050, LPERR03G29030, LPERR01G01670, LPERR03G10760, LPERR12G10640, LPERR12G14190, LPERR07G18490, LPERR10G06000, LPERR01G38470, LPERR05G20860, LPERR03G23670, LPERR07G20470,
LPERR01G11690, LPERR10G07020, LPERR02G23070, LPERR03G12770, LPERR03G05610, LPERR01G20600, LPERR12G02030, LPERR02G29580, LPERR06G15280, LPERR08G15190, LPERR02G06050, LPERR02G01780, LPERR04G06610, LPERR03G01970, LPERR06G18240, LPERR01G06870, LPERR04G07330, LPERR01G04190, LPERR03G23660, LPERR12G15500, LPERR02G04200, LPERR10G09480, LPERR04G17120, LPERR06G00970, LPERR10G06360,
LPERR08G03740, LPERR06G03170, LPERR08G13640, LPERR03G29420, LPERR09G14910, LPERR02G01070, LPERR07G01840, LPERR06G22630, LPERR05G20230, LPERR01G17700, LPERR07G05240, LPERR09G08980, LPERR07G18590, LPERR02G14670, LPERR07G10100, LPERR06G05790, LPERR12G13630, LPERR04G18620, LPERR03G14360, LPERR08G16630, LPERR09G05120, LPERR01G26320, LPERR03G05160, LPERR12G07470, LPERR09G03470,
LPERR10G13290, LPERR02G23660, LPERR12G12260, LPERR02G23550, LPERR05G11660, LPERR02G00830, LPERR08G15100, LPERR06G06400, LPERR02G03520, LPERR02G30230, LPERR01G20970, LPERR08G01210, LPERR06G17250, LPERR11G06040, LPERR04G19740, LPERR12G09400, LPERR02G01130, LPERR10G13580, LPERR06G12580, LPERR10G09570, LPERR09G06350, LPERR02G26560, LPERR02G16440, LPERR08G02660, LPERR05G05640,
LPERR12G09190, LPERR09G08310, LPERR09G14160, LPERR05G16670, LPERR05G04940, GCP1, LPERR10G09910, LPERR02G22950, LPERR09G03480, LPERR02G23560, LPERR10G00730, LPERR12G11940, LPERR01G03330, LPERR12G11720, LPERR04G23550, LPERR02G28080, LPERR05G10730, LPERR04G14950, LPERR01G23020, LPERR02G30750, LPERR12G14040, LPERR04G21810, LPERR02G30740, LPERR01G12190, LPERR10G07010,
LPERR04G22900, LPERR02G08630, LPERR03G05910, LPERR07G05900, LPERR03G30510, LPERR04G25380, LPERR09G11910, LPERR10G11430, LPERR07G15960, LPERR11G12370, LPERR04G10200, LPERR01G21530, LPERR04G18060, LPERR04G05500, LPERR12G14960, LPERR01G06290, LPERR03G27990, LPERR01G26680, LPERR06G19050, LPERR02G16810, LPERR05G22450, LPERR01G19160, LPERR03G22860, LPERR03G05450, LPERR03G23250,
LPERR10G15370, LPERR09G13650, LPERR11G15200, LPERR03G13800, LPERR07G06420, LPERR01G13600, LPERR10G09220, LPERR09G05920, LPERR01G08480, LPERR01G32720, EPlLPEG00000001252, LPERR12G12890, LPERR06G01640, LPERR11G18480, EPlLPEG00000000968, LPERR10G07030, LPERR02G00340, LPERR07G14490, LPERR02G01040, LPERR05G01480, LPERR03G04010, LPERR08G13040, LPERR04G12310, LPERR05G19400, LPERR02G16400,
LPERR04G13590, LPERR08G10170, LPERR06G06650, LPERR07G13570, LPERR01G03530, LPERR11G11530, LPERR09G15220, LPERR03G03270, LPERR06G06390, LPERR02G28670, LPERR03G25610, LPERR01G04750, LPERR12G07430, LPERR03G28000, LPERR01G30480, LPERR12G11180, LPERR09G13890, LPERR02G23730, LPERR08G08080, LPERR08G12670, LPERR02G24410, LPERR05G17080, LPERR02G09690, LPERR01G11520, LPERR07G17470,
LPERR03G12150, LPERR03G35750, LPERR03G28300, LPERR03G16350, LPERR02G22300, LPERR10G07290, LPERR03G29970, LPERR05G01090, LPERR04G21750, LPERR12G09920, LPERR07G03600, LPERR06G12900

Regulon: LPERR01G22430 targets
